LPS lipid A biosynthesis in Phytoactinopolyspora mesophila

Class: Bacterial outer membrane biogenesis. Proteins placed by automatic annotation (unreviewed entries).

Member: UDP-N-acetylglucosamine diphosphorylase (EC 2.7.7.23); glucosamine-1-phosphate N-acetyltransferase (EC 2.3.1.157). Genes: glmU (F7O44_15585, A0A7K3M5J8)
  N-acetyl-alpha-D-glucosamine 1-phosphate + UTP + H(+) = UDP-N-acetyl-alpha-D-glucosamine + diphosphate [RHEA:13509]
  alpha-D-glucosamine 1-phosphate + acetyl-CoA = N-acetyl-alpha-D-glucosamine 1-phosphate + CoA + H(+) [RHEA:13725]
